AGORA2 Streptococcus oralis subsp tigurinus UC5873 TZ95: Pyruvate metabolism
Organism: Streptococcus oralis subsp tigurinus UC5873 TZ95
14 reactions and 15 genes.

- Acetaldehyde + CoA + NAD+ <=> Acetyl-CoA + H+ + NADH in the cytosol. acetaldehyde dehydrogenase (acetylating) (EC 1.2.1.10), encoded by TZ95_RS00770.
- Acetyl-CoA + Carboxybiotin-carboxyl-carrier protein => Holocarboxylase (biotin covalent bound to Lys residue of apoC) + Malonyl-CoA in the cytosol. Acetyl-CoA:carbon-dioxide ligase (ADP-forming) (EC 6.4.1.2), encoded by TZ95_RS06940 and TZ95_RS06935.
- Acetyl-CoA + phosphate <=> Acetyl phosphate + CoA in the cytosol. phosphotransacetylase (EC 2.3.1.8), encoded by TZ95_RS04700.
- Acetate + ATP <=> Acetyl phosphate + ADP in the cytosol. acetate kinase (EC 2.7.2.1), encoded by TZ95_RS00815.
- D-Glyceraldehyde + H+ + NADH <=> Glycerol + NAD+ in the cytosol. alcohol dehydrogenase (glycerol) (EC 1.1.1.1), encoded by TZ95_RS09845 or TZ95_RS01800 or TZ95_RS00770.
- H2O + (S)-lactaldehyde + NAD+ => 2 H+ + L-lactate + NADH in the cytosol. Lactaldehyde Dehydrogenase (EC 1.2.1.22), encoded by TZ95_RS07930.
- 2 Ferricytochrome c + L-lactate => 2 Ferrocytochrome C + 2 H+ + Pyruvate in the cytosol. L-Lactate dehydrogenase, irreversible, encoded by TZ95_RS05075.
- CoA + Pyruvate => Acetyl-CoA + Formate in the cytosol. pyruvate formate lyase (EC 2.3.1.54), encoded by TZ95_RS07320 or TZ95_RS00475.
- H+ + O2 + phosphate + Pyruvate => Acetyl phosphate + CO2 + Hydrogen peroxide in the cytosol. pyruvate oxidase (EC 1.2.3.3), encoded by TZ95_RS05995.
- L-lactate + Ubiquinone-8 => Pyruvate + Ubiquinol-8 in the cytosol. L-Lactate dehydrogenase (ubiquinone) (EC 1.1.2.3), encoded by TZ95_RS05075.
- L-lactate + Menaquinone 8 => Menaquinol 8 + Pyruvate in the cytosol. L-Lactate dehydrogenase (menaquinone) (EC 1.1.2.3), encoded by TZ95_RS05075.
- H+ + Oxaloacetate + phosphate <=> CO2 + H2O + Phosphoenolpyruvate in the cytosol. phosphoenolpyruvate carboxylase, reversible (EC 4.1.1.31), encoded by TZ95_RS03715.
- H2O + (R)-S-lactoylglutathionate(1-) => Reduced glutathione + H+ + D-lactate in the cytosol. Hydroxyacylglutathione Hydrolase (EC 3.1.2.6), encoded by TZ95_RS06540.
- Reduced glutathione + methylglyoxal => (R)-S-lactoylglutathionate(1-) in the cytosol. Lactoylglutathione Lyase (EC 4.4.1.5), encoded by TZ95_RS03480.